DTDP-L-rhamnose biosynthesis in Novosphingobium aerophilum

Class: Carbohydrate biosynthesis. Proteins placed by automatic annotation (unreviewed entries).

Member: dTDP-4-dehydrorhamnose 3,5-epimerase (EC 5.1.3.13). Genes: rfbC (H7F49_07535, A0A7X1F716)
  dTDP-4-dehydro-6-deoxy-alpha-D-glucose = dTDP-4-dehydro-beta-L-rhamnose [RHEA:16969]
Member: dTDP-4-dehydrorhamnose reductase (EC 1.1.1.133). Genes: rfbD (H7F49_07545, A0A7X1F715), H7F49_00585 (A0A7X1KAJ1)
  dTDP-beta-L-rhamnose + NADP(+) = dTDP-4-dehydro-beta-L-rhamnose + NADPH + H(+) [RHEA:21796]
